One subsystem of Path2Models BMID000000141627, a genome-scale metabolic model of Anopheles gambiae str. PEST: 23 reactions and 51 genes.
The model assigns no subsystems; reactions are grouped by the KEGG pathway of their KEGG reaction, so a group may be only a fragment of its pathway. Arrows are two-way because the pipeline did not curate directions.

reaction | equation | compartment | EC | gene rule | PMID
isocitrate hydro-lyase (cis-aconitate-forming) | H2O + cis-aconitate(3-) <=> isocitrate(3-) | intracellular | 4.2.1.3 | AgaP_AGAP007258 or AgaP_AGAP007852 | -
citrate hydro-lyase (cis-aconitate-forming) | H2O + cis-aconitate(3-) <=> citrate | intracellular | 4.2.1.3, 4.2.1.4 | AgaP_AGAP007258 or AgaP_AGAP007852 or MetaCyc_GDCH_20524_MONOMER or MetaCyc_GDCH_20525_MONOMER or MetaCyc_GDCH_32928_MONOMER | -
acetyl-CoA:oxaloacetate C-acetyltransferase (thioester-hydrolysing) | H2O + acetyl-CoA(4-) + oxaloacetate <=> H(+) + CoA + citrate | intracellular | 2.3.3.1, 2.3.3.3, 4.1.3.7 | AgaP_AGAP012048 or AgaP_AGAP010156 or MetaCyc_GDCH_25006_MONOMER | -
Acetyl-CoA:acetyl-CoA C-acetyltransferase | CoA + acetoacetyl-CoA(4-) <=> 2 acetyl-CoA(4-) | intracellular | 2.3.1.16, 2.3.1.9 | AgaP_AGAP001318 or AgaP_AGAP011329 | -
acetyl-CoA:glyoxylate C-acetyltransferase (thioester-hydrolysing, carboxymethyl-forming) | H2O + acetyl-CoA(4-) + glyoxylate <=> H(+) + CoA + (S)-malate | intracellular | 2.3.3.9, 4.1.3.2 | MetaCyc_GDCH_30763_MONOMER | -
(S)-malate:NAD+ oxidoreductase | H(+) + NADH(2-) + oxaloacetate <=> NAD(+) + (S)-malate | intracellular | 1.1.1.299, 1.1.1.37, 1.1.1.38 | AgaP_AGAP001903 or AgaP_AGAP009510 or MetaCyc_GDCH_22357_MONOMER or MetaCyc_GDCH_26377_MONOMER | -
D-Glycerate:NAD+ 2-oxidoreductase | H(+) + NADH(2-) + 3-hydroxypyruvate <=> D-glycerate + NAD(+) | intracellular | 1.1.1.26, 1.1.1.29, 1.1.1.79, 1.1.1.81 | AgaP_AGAP013478 | -
ATP:(R)-glycerate 3-phosphotransferase | H(+) + 3-phospho-D-glycerate + ADP <=> D-glycerate + ATP | intracellular | 2.7.1.31 | AgaP_AGAP007988 or MetaCyc_GDCH_20706_MONOMER | -
D-Glycerate:NADP+ 2-oxidoreductase | H(+) + 3-hydroxypyruvate + NADPH <=> D-glycerate + NADP(+) | intracellular | 1.1.1.79, 1.1.1.81, 1.1.1.92 | AgaP_AGAP013478 | -
glycolate:NADP+ oxidoreductase | H(+) + NADPH + glyoxylate <=> glycolate + NADP(+) | intracellular | 1.1.1.26, 1.1.1.79 | AgaP_AGAP013478 or AgaP_AGAP010885 or MetaCyc_GDCH_25915_MONOMER | -
Glycolate:oxygen 2-oxidoreductase | hydrogen peroxide + glyoxylate <=> glycolate + dioxygen | intracellular | 1.1.3.-, 1.1.3.15 | AgaP_AGAP010885 or AgaP_AGAP013478 or MetaCyc_GDCH_23824_MONOMER | -
Glycolate:NAD+ oxidoreductase | H(+) + NADH(2-) + glyoxylate <=> glycolate + NAD(+) | intracellular | 1.1.1.26, 1.1.1.29, 1.1.1.79 | AgaP_AGAP010885 or AgaP_AGAP013478 | -
2-Phosphoglycolate phosphohydrolase | H2O + 2-phosphonatoglycolate(3-) <=> glycolate + phosphate | intracellular | 3.1.3.18 | MetaCyc_GDCH_29586_MONOMER or MetaCyc_GDCH_30271_MONOMER | -
glycine synthase | glycine + (6S)-5,6,7,8-tetrahydrofolate + NAD(+) <=> NADH(2-) + CO(2) + NH4(+) + (6R)-5,10-methylenetetrahydrofolate | intracellular | 1.4.4.2, 1.8.1.4, 2.1.2.10 | AgaP_AGAP006548 | -
5,10-Methylenetetrahydrofolate:glycine hydroxymethyltransferase | (6R)-5,10-methylenetetrahydrofolate + H2O + glycine <=> L-serine + (6S)-5,6,7,8-tetrahydrofolate | intracellular | 2.1.2.1 | AgaP_AGAP001065 or AgaP_AGAP001124 or MetaCyc_GDCH_19763_MONOMER or MetaCyc_GDCH_19762_MONOMER or MetaCyc_GDCH_19761_MONOMER or MetaCyc_GDCH_19760_MONOMER or MetaCyc_GDCH_19759_MONOMER or MetaCyc_GDCH_19758_MONOMER or MetaCyc_GDCH_19756_MONOMER or MetaCyc_GDCH_31264_MONOMER or MetaCyc_GDCH_19757_MONOMER | -
L-Serine:glyoxylate aminotransferase | L-serine + glyoxylate <=> glycine + 3-hydroxypyruvate | intracellular | 2.6.1.45 | AgaP_AGAP003490 or AgaP_AGAP010387 | -
Glycine:2-oxoglutarate aminotransferase | 2-oxoglutarate + glycine <=> glyoxylate + L-glutamate | intracellular | 2.6.1.4, 2.6.1.44 | AgaP_AGAP003490 or AgaP_AGAP010387 or AgaP_AGAP012404 or AgaP_AGAP001116 | -
L-Glutamate:ammonia ligase (ADP-forming) | H(+) + L-glutamine zwitterion + ADP + phosphate <=> NH4(+) + ATP + L-glutamate | intracellular | 6.3.1.2 | AgaP_AGAP002355 or AgaP_AGAP008988 or MetaCyc_GDCH_26940_MONOMER or MetaCyc_GDCH_26227_MONOMER or MetaCyc_GDCH_21804_MONOMER or MetaCyc_GDCH_26939_MONOMER | -
4-hydroxy-2-oxoglutarate glyoxylate-lyase (pyruvate-forming) | pyruvate + glyoxylate <=> 4-hydroxy-2-oxoglutarate(2-) | intracellular | 4.1.1.3, 4.1.2.14, 4.1.3.16 | - | -
hydroxypyruvate aldose-ketose-isomerase | 3-hydroxypyruvate <=> 2-hydroxy-3-oxopropanoate | intracellular | 5.3.1.22 | AgaP_AGAP003099 or MetaCyc_GDCH_27950_MONOMER | -
10-Formyltetrahydrofolate amidohydrolase | H2O + 10-formyltetrahydrofolate(2-) <=> H(+) + formate + (6S)-5,6,7,8-tetrahydrofolate | intracellular | 3.5.1.10 | - | -
N-Formyl-L-kynurenine amidohydrolase | H(+) + L-kynurenine zwitterion + formate <=> N-formyl-L-kynurenine zwitterion + H2O | intracellular | 3.5.1.9 | AgaP_AGAP009433 | -
hydrogen-peroxide:hydrogen-peroxide oxidoreductase | 2 H2O + dioxygen <=> 2 hydrogen peroxide | intracellular | 1.11.1.21, 1.11.1.6 | AgaP_AGAP004904 or MetaCyc_GDCH_29284_MONOMER or MetaCyc_GDCH_30220_MONOMER | -

Genes: AgaP_AGAP007258, AgaP_AGAP007852, MetaCyc_GDCH_20524_MONOMER, MetaCyc_GDCH_20525_MONOMER, MetaCyc_GDCH_32928_MONOMER, AgaP_AGAP012048, AgaP_AGAP010156, MetaCyc_GDCH_25006_MONOMER, AgaP_AGAP001903, AgaP_AGAP009510, MetaCyc_GDCH_22357_MONOMER, MetaCyc_GDCH_26377_MONOMER, AgaP_AGAP001318, AgaP_AGAP011329, AgaP_AGAP002355, AgaP_AGAP008988, MetaCyc_GDCH_26940_MONOMER, MetaCyc_GDCH_26227_MONOMER, MetaCyc_GDCH_21804_MONOMER, MetaCyc_GDCH_26939_MONOMER, AgaP_AGAP007988, MetaCyc_GDCH_20706_MONOMER, AgaP_AGAP003490, AgaP_AGAP010387, AgaP_AGAP001065, AgaP_AGAP001124, MetaCyc_GDCH_19763_MONOMER, MetaCyc_GDCH_19762_MONOMER, MetaCyc_GDCH_19761_MONOMER, MetaCyc_GDCH_19760_MONOMER, MetaCyc_GDCH_19759_MONOMER, MetaCyc_GDCH_19758_MONOMER, MetaCyc_GDCH_19756_MONOMER, MetaCyc_GDCH_31264_MONOMER, MetaCyc_GDCH_19757_MONOMER, AgaP_AGAP013478, AgaP_AGAP012404, AgaP_AGAP001116, AgaP_AGAP009433, AgaP_AGAP003099, MetaCyc_GDCH_27950_MONOMER, AgaP_AGAP010885, MetaCyc_GDCH_23824_MONOMER, MetaCyc_GDCH_25915_MONOMER, AgaP_AGAP006548, AgaP_AGAP004904, MetaCyc_GDCH_29284_MONOMER, MetaCyc_GDCH_30220_MONOMER, MetaCyc_GDCH_30763_MONOMER, MetaCyc_GDCH_29586_MONOMER, MetaCyc_GDCH_30271_MONOMER

Subsystem: Glyoxylate and dicarboxylate metabolism